Two-component system - Streptomyces reticuli
KEGG pathway srw02020
Organism: Streptomyces reticuli (Prokaryotes > Bacteria > Actinomycetota > Streptomyces)
The steps and any description are KEGG's general ones. This genome's genes are matched to them by orthology.
Class: Environmental Information Processing > Signal transduction

Two-component signal transduction systems enable bacteria to sense, respond, and adapt to changes in their environment or in their intracellular state. Each two-component system consists of a sensor protein-histidine kinase (HK) and a response regulator (RR). In the prototypical two-component pathway, the sensor HK phosphorylates its own conserved His residue in response to a signal(s) in the environment. Subsequently, the phosphoryl group of HK is transferred onto a specific Asp residue on the RR. The activated RR can then effect changes in cellular physiology, often by regulating gene expression. Two-component pathways thus often enable cells to sense and respond to stimuli by inducing changes in transcription.

Interactions and regulation (reference wiring, genes placed by orthology):
* Key: -> activation, -| inhibition, => induced expression, =| repressed expression, --- binding, -+- dissociation, ..> indirect effect, -/- lost interaction, ... state change.
* Orthophosphate is linked to senX3 (relation type not given)
* senX3 -> regX3_2 (phosphorylation)
* regX3_2 => pstS3; senX3
* Potassium cation -> kdpD
* kdpD -> kdpE_1/kdpE_2 (phosphorylation)
* kdpE_1/kdpE_2 => kdpA; kdpB; kdpC
* desK_1/desK_5/desK_9 -> vraR_1/vraR_3/vraR_5 (phosphorylation)
* mprB_1/mprB_2 -> mprA_4/mprA_5 (phosphorylation)
* mprA_4/mprA_5 => htrA group (htrA, degQ, degP, degP1)
* CO is linked to devS/dosT_1/dosT_2 (relation type not given)
* devS/dosT_1/dosT_2 -> devR_2/devR (phosphorylation)
* Nitric oxide is linked to devS/dosT_1/dosT_2 (relation type not given)
* mtrB_1/mtrB_2 -> mtrA_2 (phosphorylation)
* mtrA_2 => dnaA_1
* glnD -> glnB_1/glnB_2

Genes:
* phoD_1 (TUE45_01662): Alkaline phosphatase D precursor [K01113; EC 3.1.3.1]
* pld (TUE45_02594): Phospholipase D precursor [K01113; EC 3.1.3.1]
* phoD_2 (TUE45_03198): Alkaline phosphatase D precursor [K01113; EC 3.1.3.1]
* senX3 (TUE45_04140): Signal-transduction histidine kinase senX3 [K07768; EC 2.7.13.3]
* regX3_2 (TUE45_04141): Sensory transduction protein regX3 [K07776]
* pstS3 (TUE45_04664): Phosphate-binding protein PstS 3 precursor [K02040]
* sigD_4 (TUE45_06131): RNA polymerase sigma-D factor [K02405]
* kdpD (TUE45_06381): Sensor protein KdpD [K07646; EC 2.7.13.3]
* kdpE_1 (TUE45_00099): KDP operon transcriptional regulatory protein KdpE [K07667]
* kdpE_2 (TUE45_06382): KDP operon transcriptional regulatory protein KdpE [K07667]
* kdpA (TUE45_00096): Potassium-transporting ATPase A chain [K01546]
* kdpB (TUE45_00097): Potassium-transporting ATPase B chain [K01547; EC 7.2.2.6]
* kdpB (TUE45_pSRc_0141): Potassium-transporting ATPase B chain [K01547; EC 7.2.2.6]
* kdpC (TUE45_00098): Potassium-transporting ATPase C chain [K01548]
* ctaA (TUE45_02419): Heme A synthase [K02259; EC 1.17.99.9]
* mprB_1 (TUE45_04693): Signal transduction histidine-protein kinase/phosphatase MprB [K07653; EC 2.7.13.3]
* mprB_2 (TUE45_05018): Signal transduction histidine-protein kinase/phosphatase MprB [K07653; EC 2.7.13.3]
* mprA_4 (TUE45_04694): Response regulator MprA [K07669]
* mprA_5 (TUE45_05017): Response regulator MprA [K07669]
* htrA (TUE45_02698): Serine protease Do-like HtrA [K08372; EC 3.4.21.-]
* degQ (TUE45_03738): Periplasmic pH-dependent serine endoprotease DegQ precursor [K08372; EC 3.4.21.-]
* degP (TUE45_04696): Periplasmic serine endoprotease DegP precursor [K08372; EC 3.4.21.-]
* degP1 (TUE45_05640): putative periplasmic serine endoprotease DegP-like precursor [K08372; EC 3.4.21.-]
* mtrB_1 (TUE45_03597): Sensor histidine kinase MtrB [K07654; EC 2.7.13.3]
* mtrB_2 (TUE45_05449): Sensor histidine kinase MtrB [K07654; EC 2.7.13.3]
* mtrA_2 (TUE45_03598): DNA-binding response regulator MtrA [K07670]
* dnaA_1 (TUE45_03830): Chromosomal replication initiator protein DnaA [K02313]
* ddpX (TUE45_pSRc_0325): D-alanyl-D-alanine dipeptidase [K08641; EC 3.4.13.22]
* TUE45_02814: Endonuclease/Exonuclease/phosphatase family protein [K18353]
* TUE45_pSRTUE45c_0584 (TUE45_pSRc_0584): Lanthionine synthetase C-like protein [K20484; EC 3.13.2.4]
* mcl2 (TUE45_02560): (3S)-malyl-CoA thioesterase [K01644; EC 4.1.3.34]
* mcl1 (TUE45_07073): Malyl-CoA lyase [K01644; EC 4.1.3.34]
* TUE45_03543: NAD-dependent malic enzyme [K00027; EC 1.1.1.38]
* maeA (TUE45_04245): putative NAD-dependent malic enzyme 2 [K00027; EC 1.1.1.38]
* TUE45_05778: NAD-dependent malic enzyme [K00027; EC 1.1.1.38]
* narX_6 (TUE45_07131): Nitrate reductase-like protein NarX [K00373]
* desK_1 (TUE45_01305): Sensor histidine kinase DesK [K07778; EC 2.7.13.3]
* desK_5 (TUE45_03660): Sensor histidine kinase DesK [K07778; EC 2.7.13.3]
* desK_9 (TUE45_05622): Sensor histidine kinase DesK [K07778; EC 2.7.13.3]
* vraR_1 (TUE45_01304): Response regulator protein VraR [K07693]
* vraR_3 (TUE45_03661): Response regulator protein VraR [K07693]
* vraR_5 (TUE45_05623): Response regulator protein VraR [K07693]
* devS (TUE45_01175): Redox sensor histidine kinase response regulator DevS [K07682; EC 2.7.13.3]
* dosT_1 (TUE45_pSRc_0027): Hypoxia sensor histidine kinase response regulator DosT [K07682; EC 2.7.13.3]
* dosT_2 (TUE45_pSRc_0073): Hypoxia sensor histidine kinase response regulator DosT [K07682; EC 2.7.13.3]
* devR_2 (TUE45_01177): Transcriptional regulatory protein DevR (DosR) [K07695]
* devR (TUE45_pSRc_0074): Transcriptional regulatory protein DevR (DosR) [K07695]
* TUE45_05540: hypothetical protein [K02651]
* TUE45_05531: hypothetical protein [K02279]
* minD (TUE45_05532): Septum site-determining protein MinD [K02282]
* TUE45_04841: Putative conjugal transfer protein/MT3759 [K02283; EC 7.4.2.8]
* TUE45_05535: Putative conjugal transfer protein/MT3759 [K02283; EC 7.4.2.8]
* TUE45_04842: Bacterial type II secretion system protein F domain protein [K12510]
* TUE45_05536: Bacterial type II secretion system protein F domain protein [K12510]
* TUE45_04843: Bacterial type II secretion system protein F domain protein [K12511]
* TUE45_05537: Bacterial type II secretion system protein F domain protein [K12511]
* glnD (TUE45_06112): Bifunctional uridylyltransferase/uridylyl-removing enzyme [K00990; EC 2.7.7.59]
* glnB_1 (TUE45_03129): Nitrogen regulatory protein P-II [K04751]
* glnB_2 (TUE45_06111): Nitrogen regulatory protein P-II [K04751]
* glnA_1 (TUE45_02038): putative glutamine synthetase 2 [K01915; EC 6.3.1.2]
* glnA_2 (TUE45_02743): Glutamine synthetase [K01915; EC 6.3.1.2]
* glnII (TUE45_02754): Glutamine synthetase 2 [K01915; EC 6.3.1.2]
* glnA_3 (TUE45_02803): putative glutamine synthetase 2 [K01915; EC 6.3.1.2]
* glnA_4 (TUE45_07356): Glutamine synthetase [K01915; EC 6.3.1.2]
* TUE45_00988: acetyl-CoA acetyltransferase [K00626; EC 2.3.1.9]
* thlA (TUE45_04579): Acetyl-CoA acetyltransferase [K00626; EC 2.3.1.9]
* fadI_2 (TUE45_05090): 3-ketoacyl-CoA thiolase [K00626; EC 2.3.1.9]
* TUE45_05876: putative acetyl-CoA acetyltransferase [K00626; EC 2.3.1.9]
* fadA_3 (TUE45_07273): Putative acyltransferase [K00626; EC 2.3.1.9]
* dctA (TUE45_05910): Aerobic C4-dicarboxylate transport protein [K11103]
* TUE45_00701: Periplasmic [NiFeSe] hydrogenase small subunit precursor [K06282; EC 1.12.99.6]
* TUE45_00702: Periplasmic [NiFeSe] hydrogenase large subunit [K06281; EC 1.12.99.6]
* crp_1 (TUE45_04781): cAMP receptor protein [K10914]
* TUE45_06970: DNA-binding transcriptional dual regulator Crp [K10914]
* crp_2 (TUE45_07052): cAMP-activated global transcriptional regulator CRP [K10914]
* glsA (TUE45_01064): Thermolabile glutaminase [K01425; EC 3.5.1.2]
* cydA (TUE45_03771): Cytochrome bd ubiquinol oxidase subunit 1 [K00425; EC 7.1.1.7]
* cydB (TUE45_03770): Cytochrome bd-I ubiquinol oxidase subunit 2 [K00426; EC 7.1.1.7]
* ptpA_1 (TUE45_03786): putative low molecular weight protein-tyrosine-phosphatase [K25307; EC 3.1.3.48]
* etp (TUE45_05839): Low molecular weight protein-tyrosine-phosphatase etp [K25307; EC 3.1.3.48]
* pemA (TUE45_02367): Pectinesterase A precursor [K01051; EC 3.1.1.11]
* pelA_2 (TUE45_04690): Pectate trisaccharide-lyase precursor [K01051; EC 3.1.1.11]
* celA (TUE45_03304): Endoglucanase CelA precursor [K01179; EC 3.2.1.4]
* celB (TUE45_06951): Endoglucanase E-2 precursor [K01179; EC 3.2.1.4]
* celA1 (TUE45_06952): Endoglucanase 1 precursor [K01179; EC 3.2.1.4]
* cel1 (TUE45_pSRc_0260): Cellulase 1 precursor [K01179; EC 3.2.1.4]
* TUE45_pSRTUE45c_0357 (TUE45_pSRc_0357): Endoglucanase E1 precursor [K01179; EC 3.2.1.4]
* cbhA_2 (TUE45_07140): Exoglucanase A precursor [K19668; EC 3.2.1.91]
* cbhA (TUE45_pSRc_0479): Exoglucanase A precursor [K19668; EC 3.2.1.91]
